Multi-process regulation > circadian clock system
Ceratophyllum demersum, MapMan bin assignment (PLAZA 5.0)

Identifier: 27.1
Parent bin: Multi-process regulation
Child terms with annotated genes: Multi-process regulation > circadian clock system > core oscillator protein (LHY/CCA1) (2); Multi-process regulation > circadian clock system > transcriptional CCA1 coregulator (CSU4) (1); Multi-process regulation > circadian clock system > evening oscillator protein (TOC1) (3); Multi-process regulation > circadian clock system > time-of-day-dependent expressed repressor (PRR) (8); Multi-process regulation > circadian clock system > morning element regulation (8); Multi-process regulation > circadian clock system > evening element regulation (19); Multi-process regulation > circadian clock system > circadian clock regulator (TIC) (3); Multi-process regulation > circadian clock system > circadian clock regulator (FIO1) (1); Multi-process regulation > circadian clock system > light-dependent circadian clock regulator (XCT) (2)

Multi-process regulation > circadian clock system > core oscillator protein (LHY/CCA1) (2):
CDE12G0822, CDE04G0747

Multi-process regulation > circadian clock system > transcriptional CCA1 coregulator (CSU4) (1):
CDE05G1175

Multi-process regulation > circadian clock system > evening oscillator protein (TOC1) (3):
- CDE02G0803
- CDE07G1945
- CDE09G1270

Multi-process regulation > circadian clock system > time-of-day-dependent expressed repressor (PRR) (8):
CDE02G0160, CDE05G1104, CDE12G0618, CDE09G1025, CDE04G0588, CDE12G0629, CDE02G3056, CDE04G0181

Multi-process regulation > circadian clock system > morning element regulation (8):
- CDE07G1991
- CDE02G0080
- CDE05G0377
- CDE02G4659
- CDE04G3361
- CDE02G4099
- CDE09G0992
- CDE05G1510

Multi-process regulation > circadian clock system > evening element regulation (19):
- CDE02G0386
- CDE02G4466
- CDE02G4552
- CDE03G0404
- CDE04G1505
- CDE04G1684
- CDE04G1944
- CDE04G2418
- CDE05G0620
- CDE05G2141
- CDE07G0202
- CDE09G0055
- CDE09G0113
- CDE09G0435
- CDE10G0594
- CDE10G1254
- CDE11G0695
- CDE12G0772
- CDE12G0797

Multi-process regulation > circadian clock system > circadian clock regulator (TIC) (3):
CDE10G0467, CDE08G0117, CDE10G0571

Multi-process regulation > circadian clock system > circadian clock regulator (FIO1) (1):
- CDE05G1540

Multi-process regulation > circadian clock system > light-dependent circadian clock regulator (XCT) (2):
CDE04G0258, CDE02G2588
